Organism: Nasonia vitripennis. Proteins placed by automatic annotation (unreviewed entries).

Member: tetrahydrofolate synthase (EC 6.3.2.17). Genes: LOC100121507 (A0A7M7IU55)
  (6S)-5,6,7,8-tetrahydrofolyl-(gamma-L-Glu)(n) + L-glutamate + ATP = (6S)-5,6,7,8-tetrahydrofolyl-(gamma-L-Glu)(n+1) + ADP + phosphate + H(+) [RHEA:10580]

Pathway: tetrahydrofolylpolyglutamate biosynthesis (cofactor biosynthesis) in Nasonia vitripennis.
